Propanoyl-CoA degradation in Quiscalus mexicanus

Class: Metabolic intermediate metabolism. Proteins placed by automatic annotation (unreviewed entries).

Sub-pathway: succinyl-CoA from propanoyl-CoA
Step 1 of 3: propionyl-CoA carboxylase (EC 6.4.1.3). Genes: Pcca (QUIMEX_R11312, A0A7L2FRR7)
  propanoyl-CoA + hydrogencarbonate + ATP = (S)-methylmalonyl-CoA + ADP + phosphate + H(+) [RHEA:23720]
  butanoyl-CoA + hydrogencarbonate + ATP = (2S)-ethylmalonyl-CoA + ADP + phosphate + H(+) [RHEA:59520]
